# Foxn2
Organism: Mus musculus (translated from human by orthology)
Evidence: text mining, prediction, high-throughput screens or automatic expansion of pathway diagrams; not curated as such by hand
Identifier: D3Z6Z3

Text-mined or predicted regulation:
1. Transcription factors without a cited paper, each regulates transcription of Foxn2: Cebpa, Ctcf, E2f1, E2f4, Egr1, Fos, Foxa1, Gata2, Gata3, Hnf4a, Spi1, Stat1, Tal1, Tfap2c [PAZAR, DoRothEA confidence D]; Creb3l1, Etv1, Foxm1, Hbp1, Klf1, Mybl2, Setdb1, Tbx21, Terf2, Tgif2, Zhx2 [ReMap, DoRothEA confidence D]; E2f6, Maff, Mafk, Pax5 [ENCODE-proximal]; Ets1 [ARACNe-GTEx, PAZAR, DoRothEA confidence D]; Srebf1 [ENCODE-proximal, ReMap, DoRothEA confidence D]